One subsystem of EMBL GEMs Streptosporangium subroseum CGMCC 4 2132, a genome-scale metabolic model of Streptosporangium subroseum CGMCC 4 2132: 6 reactions and 7 genes.
The model file names no subsystems; reactions are grouped by the subsystem or pathway that their identifiers have in BiGG, VMH, KEGG or MetaCyc, so a group may be only a fragment of its pathway.

1. Lysine oxygenase, EC 1.13.12.2
   L-Lysine + O2 → CO2 + H+ + H2O + 5-Aminopentanamide  (cytosol)
   Genes: WP_089211302.1

2. APENTAMAH, EC 3.5.1.30
   H2O + 5-Aminopentanamide → 5-Aminopentanoate + Ammonia  (cytosol)
   Genes: WP_089205157.1

3. 5-aminopentanoate:2-oxoglutarate aminotransferase, EC 2.6.1.48
   2-Oxoglutarate + 5-Aminopentanoate ⇌ L-Glutamate + 5-Oxopentanoate  (cytosol)
   Genes: WP_089207938.1

4. Glutarate-semialdehyde:NAD+ oxidoreductase, EC 1.2.1.20
   H2O + NAD+ + 5-Oxopentanoate → 2 H+ + NADH + Glutarate  (cytosol)
   Genes: WP_012886943.1 or WP_089206684.1 or WP_089213766.1

5. Glutaryl-CoA synthetase, EC 6.2.1.6
   ATP + CoA + Glutarate → ADP + Phosphate + Glutaryl-CoA  (cytosol)

6. Glutaryl-CoA dehydrogenase (citosol), EC 1.3.99.7
   FAD + H+ + Glutaryl-CoA → Crotonoyl-CoA + CO2 + FADH2  (cytosol)
   Genes: WP_089213721.1

Subsystem: Lysine metabolism